Exopolysaccharide biosynthesis - Abiotrophia defectiva
KEGG pathway adc00543
Organism: Abiotrophia defectiva (Prokaryotes > Bacteria > Bacilli > Abiotrophia)
Projected from a reference pathway through KEGG orthologs, so not all of it need apply to this organism.
Only part of this genome's gene assignments is listed here.
Class: Metabolism > Glycan biosynthesis and metabolism

Genes
  FOC79_02180: serine acetyltransferase [K00640; EC 2.3.1.30]
